A KEGG organism pathway
Organism: Microlunatus elymi (Prokaryotes > Bacteria > Actinomycetota > Microlunatus)
The steps and any description are KEGG's general ones. This genome's genes are matched to them by orthology.
Only part of this genome's gene assignments is listed here.

Reaction sequence 1
1. Pyruvate + Thiamin diphosphate => 2-(alpha-Hydroxyethyl)thiamine diphosphate. Pyruvate + Thiamin diphosphate <=> 2-(alpha-Hydroxyethyl)thiamine diphosphate + CO2 (R00014, EC 1.2.4.1). Catalysed by pyruvate dehydrogenase E1 component: aceE (FOE78_17280).
2. 2-(alpha-Hydroxyethyl)thiamine diphosphate + Enzyme N6-(lipoyl)lysine <=> [Dihydrolipoyllysine-residue acetyltransferase] S-acetyldihydrolipoyllysine + Thiamin diphosphate (R03270, EC 1.2.4.1). Catalysed by pyruvate dehydrogenase E1 component: aceE.
3. [Dihydrolipoyllysine-residue acetyltransferase] S-acetyldihydrolipoyllysine <=> Acetyl-CoA + Enzyme N6-(dihydrolipoyl)lysine. Acetyl-CoA + Enzyme N6-(dihydrolipoyl)lysine <=> CoA + [Dihydrolipoyllysine-residue acetyltransferase] S-acetyldihydrolipoyllysine (R02569, EC 2.3.1.12). Catalysed by pyruvate dehydrogenase E2 component (dihydrolipoyllysine-residue acetyltransferase): sucB (FOE78_18785).
* Alternative to steps 1-3: Pyruvate => Acetyl-CoA. Pyruvate + CoA + NAD+ <=> Acetyl-CoA + CO2 + NADH + H+ (R00209, EC 1.2.1.104). Catalysed by pyruvate dehydrogenase E1 component: aceE; dihydrolipoyl dehydrogenase: lpdA (FOE78_13855), lpdA (FOE78_18780); pyruvate dehydrogenase E2 component (dihydrolipoyllysine-residue acetyltransferase): sucB. Alternatively: 2 Reduced ferredoxin + Acetyl-CoA + CO2 + 2 H+ <=> 2 Oxidized ferredoxin + Pyruvate + CoA (R01196, EC 1.2.7.11). Catalysed by 2-oxoglutarate/2-oxoacid ferredoxin oxidoreductase subunit alpha: FOE78_04215; 2-oxoglutarate/2-oxoacid ferredoxin oxidoreductase subunit beta: FOE78_04210.
4. Enzyme N6-(dihydrolipoyl)lysine <=> Enzyme N6-(lipoyl)lysine. Enzyme N6-(dihydrolipoyl)lysine + NAD+ <=> Enzyme N6-(lipoyl)lysine + NADH + H+ (R07618, EC 1.8.1.4). Catalysed by dihydrolipoyl dehydrogenase: lpdA.

Further reactions
* Oxaloacetate <=> (S)-Malate. (S)-Malate + NAD+ <=> Oxaloacetate + NADH + H+ (R00342, EC 1.1.1.37). Catalysed by malate dehydrogenase: FOE78_06690.
* Phosphoenolpyruvate => Pyruvate. ATP + Pyruvate <=> ADP + Phosphoenolpyruvate (R00200, EC 2.7.1.40). Catalysed by pyruvate kinase: pyk (FOE78_18145).
* Acetyl-CoA => Acetoacetyl-CoA. 2 Acetyl-CoA <=> CoA + Acetoacetyl-CoA (R00238, EC 2.3.1.9). Catalysed by acetyl-CoA C-acetyltransferase: FOE78_14855.
* Acetyl-CoA => alpha-Isopropylmalate. alpha-Isopropylmalate + CoA <=> Acetyl-CoA + 3-Methyl-2-oxobutanoic acid + H2O (R01213, EC 2.3.3.13). Catalysed by 2-isopropylmalate synthase: leuA (FOE78_09905).
* Phosphoenolpyruvate => Pyruvate. Nucleoside triphosphate + Pyruvate <=> NDP + Phosphoenolpyruvate (R02320, EC 2.7.1.40). Catalysed by pyruvate kinase: pyk.
* Fumarate => Succinate. Quinone + Succinate <=> Hydroquinone + Fumarate (R02164, EC 1.3.5.1). Catalysed by succinate dehydrogenase flavoprotein subunit: frdA (FOE78_10885); succinate dehydrogenase iron-sulfur subunit: sdhB (FOE78_10890); succinate dehydrogenase subunit C: FOE78_10895.
* Acetaldehyde <=> Acetate. Acetaldehyde + NAD+ + H2O <=> Acetate + NADH + H+ (R00710, EC 1.2.1.3). Catalysed by aldehyde dehydrogenase (NAD+): FOE78_06850.

The pathway described above: Pyruvate metabolism - Microlunatus elymi
KEGG pathway mik00620
Class: Metabolism > Carbohydrate metabolism

Modules complete in this genome
* Pyruvate oxidation, pyruvate => acetyl-CoA (M00307)
